steviol glucoside biosynthesis (rebaudioside A biosynthesis)

Organism: Phaseolus vulgaris
Source: CommonbeanCyc enzyme list, placed on PMN pathways by enzyme name (computationally predicted pathway/genome database)

Reaction steps:
1. steviol + UDP-α-D-glucose => 19-O-β-glucopyranosyl-steviol + UDP + H+ (EC 2.4.1; RXN-13520)
   no enzyme is linked to this step in the database
2. steviol + UDP-α-D-glucose => steviolmonoside + UDP + H+ (EC 2.4.1; RXN-13511)
   enzyme: steviol UDP glucosyltransferase, encoded by Phvul.008G256800
3. steviolmonoside + UDP-α-D-glucose => steviolbioside + UDP + H+ (EC 2.4.1; RXN-13513)
   no enzyme is linked to this step in the database
4. steviolbioside + UDP-α-D-glucose => rebaudioside B + UDP + H+ (EC 2.4.1; RXN-13516)
   no enzyme is linked to this step in the database
5. rebaudioside B + UDP-α-D-glucose => rebaudioside A + UDP + H+ (EC 2.4.1; RXN-13518)
   no enzyme is linked to this step in the database
6. steviolmonoside + UDP-α-D-glucose => rubusoside + UDP + H+ (EC 2.4.1; RXN-13512)
   no enzyme is linked to this step in the database
   follows step 2
7. 19-O-β-glucopyranosyl-steviol + UDP-α-D-glucose => rubusoside + UDP + H+ (EC 2.4.1; RXN-13521)
   no enzyme is linked to this step in the database
   follows step 1
8. rubusoside + UDP-α-D-glucose => stevioside + UDP + H+ (EC 2.4.1; RXN-13515)
   no enzyme is linked to this step in the database
   follows step 6
9. steviolbioside + UDP-α-D-glucose => stevioside + UDP + H+ (EC 2.4.1; RXN-13514)
   no enzyme is linked to this step in the database
   follows step 3
10. stevioside + UDP-α-D-glucose => rebaudioside A + UDP + H+ (EC 2.4.1; RXN-13517)
   no enzyme is linked to this step in the database
   follows step 8

Genes (1): Phvul.008G256800

Identifier: PWY-7071
Pathway class: Diterpenoid Biosynthesis
Evidence in the reference record: computational

Summary (from the reference record of this pathway):
Steviol glucosides are the sweet principles found in Stevia rebaundiana and are worldwide increasingly used as natural, low-calorie sweeteners that substitute for sucrose to counteract growing incidence of obesity and diabetes. Stevioside has been reported to be 300 times sweeter than sucrose [PMID 18556105]. The main steviol glucosides stevioside and rebaudioside A are also thermostable making them suitable for use in cooked foods. Because of the extensive use of steviol glucosides in human health and food these compounds have been thoroughly investigated and found to be neither genotoxic [PMID 19427890] [PMID 18556105] nor carcinogen or toxic in reproduction processes and have been approved for diabetes patients [PMID 22492420] [PMID 18555575] [PMID 14561506]. Steviol glucosides have also been reported to be effective in various in vitro anticancer tests acting as chemopreventive agents for chemical carcinogenesis [PMID 19131254] and offer therapeutic benefits through anti-inflammatory and immunomodulatory actions [PMID 19000919]. The steviol glucosides have been found to be efficient scavengers of reactive oxygen species (ROS) indicating their involvement in the antioxidant defense strategy of plants to thwart oxidative stress [PMID 21043580]. All the glucosidic derivatives of steviol (see steviol biosynthesis) shown in the steviol glucoside biosynthesis (rebaudioside A biosynthesis) have been detected in varying amounts in Stevia rebaundiana [PMID 21417451] [PMID 20102764]. Three out of four UDP glucosyltransferases involved in the steviol glucoside biosynthesis have been isolated from EST collections and shown to regio-selectively glucosylate multiple steps in the pathway [PMID 15610349] [PMID 16667943] [PMID 7646064]. The recombinant UTG85C2 glucosylated the C-13 hydroxyl group catalyzing the conversion of steviol to steviolmonoside [PMID 15610349] and was also capable to act in tandem with an endogenous Arabidopsis enzyme to glucosylate 19-O-β-glucopyranosyl-steviol forming rubusoside [PMID 16786291]. UTG74G1 acted on the C-19-hydroxyl of the C-4 carboxyl group catalyzing the formation of the corresponding glucosyl esters. UTG74G1 exhibited multiple glucosylation activities towards steviol forming 19-O-β-glucopyranosyl-steviol, steviolmonoside resulting in rubusoside synthesis and the glucosylation of steviolbioside producing stevioside [PMID 15610349]. The last characterized UTG, i.e. UTG76G1 was shown to transfer glucose to the C-2' and C-3' of the 13-O-glucose and catalyzed the glucosylation of steviolbioside forming rebaudioside B, and stevioside resulting in the production of rebaudioside A. The remaining fourth, and so far unidentified UGT is thought to be involved in the glucosylation of steviolmonoside producing steviolbioside and rubusoside glucosylation which would form stevioside [PMID 15610349]. The main route from steviol towards rebaudioside A based on the existing biochemical data has been proposed to be steviol to steviolmonoside, steviolbioside, stevioside and finally rebaudioside A. Steviobioside seems to be an common intermediate of two routes leading to rebaudioside A, one via stevioside and the other having rebaudioside B as intermediate [PMID 15610349]. Based on the correlation of transcripts and steviol glucoside accumulation the entry reaction catalyzed by UTG85C2 has been proposed to be the rate-limiting step of the pathway [PMID 21477883].
